Organism: Cellulosimicrobium funkei. Proteins placed by automatic annotation (unreviewed entries).

Sub-pathway: sn-glycerol 3-phosphate from glycerol
Step 1 of 1: glycerol kinase (EC 2.7.1.30). Genes: glpK (SAMN05518682_0140, A0A1N6N4U1)
  glycerol + ATP = sn-glycerol 3-phosphate + ADP + H(+) [RHEA:21644]

Pathway: glycerol degradation via glycerol kinase pathway (polyol metabolism) in Cellulosimicrobium funkei.
